Organism: Rheinheimera lutimaris. Proteins placed by automatic annotation (unreviewed entries).

Sub-pathway: L-leucine from 3-methyl-2-oxobutanoate
Step 1 of 4: 2-isopropylmalate synthase (EC 2.3.3.13). Genes: leuA (HRH59_03820, A0A7Y5EK25)
  3-methyl-2-oxobutanoate + acetyl-CoA + H2O = (2S)-2-isopropylmalate + CoA + H(+) [RHEA:21524]
Step 2 of 4: 3-isopropylmalate dehydratase (EC 4.2.1.33). Genes: leuD (HRH59_03805, A0A7Y5ANM1), leuC (HRH59_03810, A0A7Y5ANP1)
  (2R,3S)-3-isopropylmalate = (2S)-2-isopropylmalate [RHEA:32287]
Step 3 of 4: 3-isopropylmalate dehydrogenase (EC 1.1.1.85). Genes: leuB (HRH59_03815, A0A7Y5ANK3)
  (2R,3S)-3-isopropylmalate + NAD(+) = 4-methyl-2-oxopentanoate + CO2 + NADH [RHEA:32271]
Step 4 of 4: branched-chain-amino-acid transaminase (EC 2.6.1.42). Genes: HRH59_10385 (A0A7Y5EHZ5)
  L-isoleucine + 2-oxoglutarate = (S)-3-methyl-2-oxopentanoate + L-glutamate [RHEA:24801]
  L-valine + 2-oxoglutarate = 3-methyl-2-oxobutanoate + L-glutamate [RHEA:24813]
  L-leucine + 2-oxoglutarate = 4-methyl-2-oxopentanoate + L-glutamate [RHEA:18321]

Pathway: L-leucine biosynthesis (amino-acid biosynthesis) in Rheinheimera lutimaris.
